CMP-3-deoxy-D-manno-octulosonate biosynthesis in Rhizobium vallis

Class: Nucleotide-sugar biosynthesis. Proteins placed by automatic annotation (unreviewed entries).

Sub-pathway: CMP-3-deoxy-D-manno-octulosonate from 3-deoxy-D-manno-octulosonate and CTP
Step 1 of 1: 3-deoxy-manno-octulosonate cytidylyltransferase (EC 2.7.7.38). Genes: kdsB (EFQ99_00235, A0A432PRW4)
  3-deoxy-alpha-D-manno-oct-2-ulosonate + CTP = CMP-3-deoxy-beta-D-manno-octulosonate + diphosphate [RHEA:23448]
